One subsystem of EMBL GEMs Cyanobium gracile PCC 6307, a genome-scale metabolic model of Cyanobium gracile PCC 6307: 3 reactions and 1 gene.
The model file names no subsystems; reactions are grouped by the subsystem or pathway that their identifiers have in BiGG, VMH, KEGG or MetaCyc, so a group may be only a fragment of its pathway.

- ATP + CoA + Hexadecanoate (n-C16:0) -> AMP + Palmitoyl-CoA (n-C16:0CoA) + Diphosphate in the cytosol. Fatty acid  CoA ligase  hexadecanoate (EC 6.2.1.3), encoded by WP_015109334.1.
- ATP + CoA + Hexadecenoate (n-C16:1) -> AMP + Hexadecenoyl-CoA (n-C16:1CoA) + Diphosphate in the cytosol. Fatty acid  CoA ligase  hexadecenoate, encoded by WP_015109334.1.
- ATP + CoA + Octadecenoate (n-C18:1) -> AMP + Octadecenoyl-CoA (n-C18:1CoA) + Diphosphate in the cytosol. Fatty acid  CoA ligase  octadecenoate, encoded by WP_015109334.1.

Subsystem: Fatty acid activation